A KEGG organism pathway
Organism: Thermosynechococcus vestitus (Prokaryotes > Bacteria > Cyanobacteriota > Thermosynechococcus)
The steps and any description are KEGG's general ones. This genome's genes are matched to them by orthology.

[Reaction sequence 1]
(1) Chorismate => Anthranilate. Chorismate + Ammonia <=> Anthranilate + Pyruvate + H2O (R00985, EC 4.1.3.27). Catalysed by anthranilate synthase component I: trpE (tll1672); anthranilate synthase component II: trpG (tlr1471). Alternatively: Chorismate + L-Glutamine <=> Anthranilate + Pyruvate + L-Glutamate (R00986, EC 4.1.3.27). Catalysed by anthranilate synthase component I: trpE; anthranilate synthase component II: trpG.
(2) Anthranilate <=> N-(5-Phospho-D-ribosyl)anthranilate. N-(5-Phospho-D-ribosyl)anthranilate + Diphosphate <=> Anthranilate + 5-Phospho-alpha-D-ribose 1-diphosphate (R01073, EC 2.4.2.18). Catalysed by anthranilate phosphoribosyltransferase: trpD (tll1714).
(3) N-(5-Phospho-D-ribosyl)anthranilate <=> 1-(2-Carboxyphenylamino)-1-deoxy-D-ribulose 5-phosphate (R03509, EC 5.3.1.24). Catalysed by phosphoribosylanthranilate isomerase: trpF (tll2272).
(4) 1-(2-Carboxyphenylamino)-1-deoxy-D-ribulose 5-phosphate <=> Indoleglycerol phosphate. 1-(2-Carboxyphenylamino)-1-deoxy-D-ribulose 5-phosphate <=> Indoleglycerol phosphate + CO2 + H2O (R03508, EC 4.1.1.48). Catalysed by indole-3-glycerol phosphate synthase: trpC (tll0698).
(5) Indoleglycerol phosphate <=> L-Tryptophan. L-Serine + Indoleglycerol phosphate <=> L-Tryptophan + D-Glyceraldehyde 3-phosphate + H2O (R02722, EC 4.2.1.20). Catalysed by tryptophan synthase alpha chain: trpA (tll0439); tryptophan synthase beta chain: trpB (tll2475).

[Reaction sequence 2 (genes listed for only part of it)]
(1) Phosphoenolpyruvate + D-Erythrose 4-phosphate => 2-Dehydro-3-deoxy-D-arabino-heptonate 7-phosphate. Phosphoenolpyruvate + D-Erythrose 4-phosphate + H2O <=> 2-Dehydro-3-deoxy-D-arabino-heptonate 7-phosphate + Orthophosphate (R01826, EC 2.5.1.54). Catalysed by 3-deoxy-7-phosphoheptulonate synthase: tll1569; 3-deoxy-7-phosphoheptulonate synthase: ccmA (tll0358).
(2) 2-Dehydro-3-deoxy-D-arabino-heptonate 7-phosphate => 3-Dehydroquinate. 2-Dehydro-3-deoxy-D-arabino-heptonate 7-phosphate <=> 3-Dehydroquinate + Orthophosphate (R03083, EC 4.2.3.4). Catalysed by 3-dehydroquinate synthase: aroB (tlr0784).
(3) 3-Dehydroquinate <=> 3-Dehydroshikimate. 3-Dehydroquinate <=> 3-Dehydroshikimate + H2O (R03084, EC 4.2.1.10). Catalysed by 3-dehydroquinate dehydratase II: aroQ (tlr0494).
(4) 3-Dehydroshikimate <=> Shikimate. Reaction R02413. No gene is listed for this step.
(5) Shikimate => Shikimate 3-phosphate. ATP + Shikimate <=> ADP + Shikimate 3-phosphate (R02412, EC 2.7.1.71). Catalysed by shikimate kinase: aroK (tlr0882).
(6) Shikimate 3-phosphate <=> 5-O-(1-Carboxyvinyl)-3-phosphoshikimate. Phosphoenolpyruvate + Shikimate 3-phosphate <=> Orthophosphate + 5-O-(1-Carboxyvinyl)-3-phosphoshikimate (R03460, EC 2.5.1.19). Catalysed by 3-phosphoshikimate 1-carboxyvinyltransferase: aroA (tlr0343).
(7) 5-O-(1-Carboxyvinyl)-3-phosphoshikimate => Chorismate. 5-O-(1-Carboxyvinyl)-3-phosphoshikimate <=> Chorismate + Orthophosphate (R01714, EC 4.2.3.5). Catalysed by chorismate synthase: aroC (tll0463).

[Reaction sequence 3]
(1) Chorismate <=> Prephenate (R01715, EC 5.4.99.5). Catalysed by chorismate mutase: aroH (tll1803).
(2) Prephenate => Phenylpyruvate. Prephenate <=> Phenylpyruvate + H2O + CO2 (R01373, EC 4.2.1.51). Catalysed by prephenate dehydratase: ORF_ID:tlr2106 (tlr2106).
(3) Phenylpyruvate <=> L-Phenylalanine. L-Phenylalanine + 2-Oxoglutarate <=> Phenylpyruvate + L-Glutamate (R00694, EC 2.6.1.1, 2.6.1.9). Catalysed by aspartate aminotransferase: aspC (tll2357); histidinol-phosphate aminotransferase: tlr0281.

[Further reactions]
- 3-(4-Hydroxyphenyl)pyruvate <=> L-Tyrosine. L-Tyrosine + 2-Oxoglutarate <=> 3-(4-Hydroxyphenyl)pyruvate + L-Glutamate (R00734, EC 2.6.1.1, 2.6.1.9). Catalysed by aspartate aminotransferase: aspC; histidinol-phosphate aminotransferase: tlr0281.
- L-Arogenate => L-Tyrosine. L-Arogenate + NADP+ <=> L-Tyrosine + CO2 + NADPH + H+ (R00733, EC 1.3.1.78). Catalysed by arogenate dehydrogenase (NADP+): tyrA (tll2435).
- L-Arogenate => L-Phenylalanine. L-Arogenate <=> L-Phenylalanine + H2O + CO2 (R00691, EC 4.2.1.51). Catalysed by prephenate dehydratase: ORF_ID:tlr2106.
- Indoleglycerol phosphate <=> Indole. Indoleglycerol phosphate <=> Indole + D-Glyceraldehyde 3-phosphate (R02340, EC 4.2.1.20). Catalysed by tryptophan synthase alpha chain: trpA; tryptophan synthase beta chain: trpB.
- Indole => L-Tryptophan. L-Serine + Indole <=> L-Tryptophan + H2O (R00674, EC 4.2.1.20). Catalysed by tryptophan synthase alpha chain: trpA; tryptophan synthase beta chain: trpB.

This pathway is Phenylalanine, tyrosine and tryptophan biosynthesis - Thermosynechococcus vestitus.
KEGG pathway tel00400
Class: Metabolism > Amino acid metabolism

[Modules complete in this genome]
- Tryptophan biosynthesis, chorismate => tryptophan (M00023)
